Regulon: LOC105162277 targets
Species: Sesamum indicum
Database: PlantRegMap
Product: NAC domain-containing protein 92
Method: promoter scan with the factor's binding motif, no further support

Genes with the motif in their promoter (150):
LOC105155192, LOC105155600, LOC105155770, LOC105155824, LOC105155849, LOC105155952, LOC105155960, LOC105156005, LOC105156018, LOC105156667, LOC105156669, LOC105156825, LOC105156974, LOC105157261, LOC105157335, LOC105157473, LOC105157898, LOC105157899, LOC105157912, LOC105158298, LOC105158312, LOC105158456, LOC105158653, LOC105158800, LOC105158894,
LOC105159070, LOC105159396, LOC105160040, LOC105160092, LOC105160349, LOC105160460, LOC105160542, LOC105160611, LOC105160647, LOC105160725, LOC105160737, LOC105160847, LOC105160937, LOC105161102, LOC105161982, LOC105162021, LOC105162172, LOC105163134, LOC105163181, LOC105163318, LOC105163580, LOC105163668, LOC105164048, LOC105164277, LOC105164581,
LOC105164624, LOC105164625, LOC105164852, LOC105164907, LOC105165103, LOC105165237, LOC105165744, LOC105165822, LOC105166001, LOC105166099, LOC105166108, LOC105166293, LOC105166492, LOC105166889, LOC105166927, LOC105167330, LOC105167564, LOC105167678, LOC105167923, LOC105168012, LOC105168400, LOC105168497, LOC105168913, LOC105169008, LOC105169021,
LOC105169312, LOC105169522, LOC105169582, LOC105169588, LOC105169592, LOC105169901, LOC105170057, LOC105170226, LOC105170228, LOC105170303, LOC105170535, LOC105170651, LOC105170695, LOC105170912, LOC105171033, LOC105171069, LOC105171081, LOC105171123, LOC105171146, LOC105171346, LOC105171429, LOC105171537, LOC105171674, LOC105172012, LOC105172020,
LOC105172060, LOC105172126, LOC105172372, LOC105172651, LOC105172712, LOC105172865, LOC105172871, LOC105172911, LOC105172950, LOC105173004, LOC105173046, LOC105173342, LOC105174129, LOC105174172, LOC105174404, LOC105174473, LOC105174533, LOC105174554, LOC105174574, LOC105174635, LOC105174732, LOC105175847, LOC105175850, LOC105175895, LOC105176077,
LOC105176402, LOC105176518, LOC105176665, LOC105176712, LOC105176719, LOC105176832, LOC105176956, LOC105177023, LOC105177172, LOC105177237, LOC105177441, LOC105177996, LOC105178312, LOC105178571, LOC105178620, LOC105178788, LOC105178927, LOC105178988, LOC105179093, LOC105179303, LOC105179687, LOC105180049, LOC105180315, LOC105180352, TRNAN-GUU
